Purine salvage in Rhodobacter capsulatus SB 1003

Genome GCF_000021865.1 (Alphaproteobacteria); 4 of 5 orthologous groups present.

- XapA, Purine nucleoside phosphorylase (COG0005; EC 2.4.2.1): RCAP_RS15280 (WP_013068788.1, 292 aa), RCAP_RS15985 (WP_013068933.1, 266 aa)
- Apt, Adenine/guanine phosphoribosyltransferases (COG0503; EC 2.4.2.7): RCAP_RS15285 (WP_013068789.1, 176 aa)
- HptA, Hypoxanthine-guanine phosphoribosyltransferase (COG0634; EC 2.4.2.8): RCAP_RS08880 (WP_013067514.1, 182 aa)
- Hpt1, Hypoxanthine phosphoribosyltransferase (COG2236; EC  2.4.2.8;EC 2.4.2.22): RCAP_RS11620 (WP_013068061.1, 168 aa)
Not found in this genome: DeoD (COG0813)
